One subsystem of 74940 (GEMsforTrophicLevels), a genome-scale metabolic model of Oncorhynchus tshawytscha: 4 reactions.

- H2O + 2-Hydroxy-2,4-pentadienoate ⇌ 4-Hydroxy-2-oxopentanoate in the cytosol. 4-hydroxy-2-oxopentanoate hydro-lyase (2-oxopent-4-enoate-forming) (EC 4.2.1.80), no gene assigned.
- H2O + NADP+ + p-Tolualdehyde ⇌ H+ + NADPH + Toluate in the cytosol. p-Methylbenzaldehyde:NADP+ oxidoreductase (EC 1.2.1.7, 1.2.1.28), no gene assigned.
- H2O + NADP+ + 2-Methylbenzaldehyde ⇌ H+ + NADPH + o-Toluate in the cytosol. rxn03934 (EC 1.2.1.7, 1.2.1.28), no gene assigned.
- H2O + NADP+ + 3-Methylbenzaldehyde ⇌ H+ + NADPH + m-Methylbenzoate in the cytosol. rxn03935 (EC 1.2.1.7, 1.2.1.28), no gene assigned.

Subsystem: Xylene degradation